Fatty acid oxidation in Homo sapiens (part 3 of 9)
Subsystem of ecHumanGEM (ecModels, model), a genome-scale metabolic model of Homo sapiens. It holds 1387 reactions and 69 genes.

369. Trans-Tetradec-2-Enoyl Coenzyme A Reductase (reversible) (arm) (arm_r0652_REV)
   (2E)-tetradecenoyl-CoA + H+ + NADPH -> pmet_r0652_REV  (mitochondria)
   Genes: PECR or MECR

370. Trans-Tetradec-2-Enoyl Coenzyme A Reductase (reversible) (No1) (r0652_REVNo1)
   0.0016244 prot_Q9BY49 [cytosol] + pmet_r0652_REV [mitochondria] -> myristoyl-CoA [mitochondria] + NADP+ [mitochondria]
   Genes: PECR

371. Acyl-CoA Oxidase (arm) (arm_r1449)
   myristoyl-CoA + ubiquinone -> pmet_r1449  (mitochondria)
   Genes: ACOX3 or ACOX1

372. Acyl-CoA Oxidase (No1) (r1449No1)
   8.0051e-05 prot_O15254 [cytosol] + pmet_r1449 [mitochondria] -> (2E)-tetradecenoyl-CoA [mitochondria] + ubiquinol [mitochondria]
   Genes: ACOX3

373. Acyl-CoA Oxidase (No2) (r1449No2)
   8.0051e-05 prot_Q15067 [cytosol] + pmet_r1449 [mitochondria] -> (2E)-tetradecenoyl-CoA [mitochondria] + ubiquinol [mitochondria]
   Genes: ACOX1

374. Fatty Acid Beta Oxidation (C14->C12), Mitochondrial (No1) (FAOXC14C12mNo1)
   CoA [mitochondria] + FAD [mitochondria] + H2O [mitochondria] + myristoyl-CoA [mitochondria] + NAD+ [mitochondria] + 6.825e-06 prot_P49748 [cytosol] + 6.825e-06 prot_P40939 [cytosol] + 6.825e-06 prot_P55084 [cytosol] -> acetyl-CoA [mitochondria] + FADH2 [mitochondria] + H+ [mitochondria] + lauroyl-CoA [mitochondria] + NADH [mitochondria]
   Genes: ACADVL and HADHA and HADHB

375. Trans-Dodec-2-Enoyl Coenzyme A Reductase (arm) (arm_r0638)
   lauroyl-CoA + NADP+ -> pmet_r0638  (mitochondria)
   Genes: PECR or MECR

376. Trans-Dodec-2-Enoyl Coenzyme A Reductase (No1) (r0638No1)
   2.9301e-06 prot_Q9BY49 [cytosol] + pmet_r0638 [mitochondria] -> (2E)-dodecenoyl-CoA [mitochondria] + H+ [mitochondria] + NADPH [mitochondria]
   Genes: PECR

377. Trans-Dodec-2-Enoyl Coenzyme A Reductase (reversible) (arm) (arm_r0638_REV)
   (2E)-dodecenoyl-CoA + H+ + NADPH -> pmet_r0638_REV  (mitochondria)
   Genes: PECR or MECR

378. Trans-Dodec-2-Enoyl Coenzyme A Reductase (reversible) (No1) (r0638_REVNo1)
   0.0016244 prot_Q9BY49 [cytosol] + pmet_r0638_REV [mitochondria] -> lauroyl-CoA [mitochondria] + NADP+ [mitochondria]
   Genes: PECR

379. Acyl-CoA Oxidase (arm) (arm_r1447)
   lauroyl-CoA + ubiquinone -> pmet_r1447  (mitochondria)
   Genes: ACOX3 or ACOX1

380. Acyl-CoA Oxidase (No1) (r1447No1)
   8.0051e-05 prot_O15254 [cytosol] + pmet_r1447 [mitochondria] -> (2E)-dodecenoyl-CoA [mitochondria] + ubiquinol [mitochondria]
   Genes: ACOX3

381. Acyl-CoA Oxidase (No2) (r1447No2)
   8.0051e-05 prot_Q15067 [cytosol] + pmet_r1447 [mitochondria] -> (2E)-dodecenoyl-CoA [mitochondria] + ubiquinol [mitochondria]
   Genes: ACOX1

382. Fatty Acid Beta Oxidation (C12->C10), Mitochondrial (No1) (FAOXC12C10mNo1)
   CoA [mitochondria] + FAD [mitochondria] + H2O [mitochondria] + lauroyl-CoA [mitochondria] + NAD+ [mitochondria] + 1.5288e-07 prot_P11310 [cytosol] + 1.5288e-07 prot_P30084 [cytosol] + 1.5288e-07 prot_Q16836 [cytosol] + 1.5288e-07 prot_P42765 [cytosol] -> acetyl-CoA [mitochondria] + decanoyl-CoA [mitochondria] + FADH2 [mitochondria] + H+ [mitochondria] + NADH [mitochondria]
   Genes: ACADM and ECHS1 and HADH and ACAA2

383. Trans-Dec-2-Enoyl Coenzyme A Reductase (arm) (arm_r0735)
   decanoyl-CoA + NADP+ -> pmet_r0735  (mitochondria)
   Genes: PECR or MECR

384. Trans-Dec-2-Enoyl Coenzyme A Reductase (No1) (r0735No1)
   2.9301e-06 prot_Q9BY49 [cytosol] + pmet_r0735 [mitochondria] -> (2E)-decenoyl-CoA [mitochondria] + H+ [mitochondria] + NADPH [mitochondria]
   Genes: PECR

385. Fatty Acid Beta Oxidation (C10:1->C8), Mitochondrial (No1) (FAOXC101C8mNo1)
   (2E)-decenoyl-CoA [mitochondria] + CoA [mitochondria] + H2O [mitochondria] + NAD+ [mitochondria] + 1.5288e-07 prot_P30084 [cytosol] + 1.5288e-07 prot_Q16836 [cytosol] + 1.5288e-07 prot_P42765 [cytosol] -> acetyl-CoA [mitochondria] + H+ [mitochondria] + NADH [mitochondria] + octanoyl-CoA [mitochondria]
   Genes: ECHS1 and HADH and ACAA2

386. Trans-Dec-2-Enoyl Coenzyme A Reductase (reversible) (arm) (arm_r0735_REV)
   (2E)-decenoyl-CoA + H+ + NADPH -> pmet_r0735_REV  (mitochondria)
   Genes: PECR or MECR

387. Trans-Dec-2-Enoyl Coenzyme A Reductase (reversible) (No1) (r0735_REVNo1)
   0.0016244 prot_Q9BY49 [cytosol] + pmet_r0735_REV [mitochondria] -> decanoyl-CoA [mitochondria] + NADP+ [mitochondria]
   Genes: PECR

388. Acyl-CoA Oxidase (arm) (arm_r1451)
   decanoyl-CoA + ubiquinone -> pmet_r1451  (mitochondria)
   Genes: ACOX3 or ACOX1

389. Acyl-CoA Oxidase (No1) (r1451No1)
   8.0051e-05 prot_O15254 [cytosol] + pmet_r1451 [mitochondria] -> (2E)-decenoyl-CoA [mitochondria] + ubiquinol [mitochondria]
   Genes: ACOX3

390. Acyl-CoA Oxidase (No2) (r1451No2)
   8.0051e-05 prot_Q15067 [cytosol] + pmet_r1451 [mitochondria] -> (2E)-decenoyl-CoA [mitochondria] + ubiquinol [mitochondria]
   Genes: ACOX1

391. Fatty Acid Beta Oxidation (C10->Ohc10), Mitochondrial (No1) (FAOXC10C10OHmNo1)
   decanoyl-CoA [mitochondria] + FAD [mitochondria] + H2O [mitochondria] + 2.3742e-05 prot_P11310 [cytosol] + 2.3742e-05 prot_P30084 [cytosol] -> (S)-hydroxydecanoyl-CoA [mitochondria] + FADH2 [mitochondria]
   Genes: ACADM and ECHS1

392. Fatty Acid Beta Oxidation (C10->C8), Mitochondrial (No1) (FAOXC10C8mNo1)
   CoA [mitochondria] + decanoyl-CoA [mitochondria] + FAD [mitochondria] + H2O [mitochondria] + NAD+ [mitochondria] + 1.5288e-07 prot_P11310 [cytosol] + 1.5288e-07 prot_P30084 [cytosol] + 1.5288e-07 prot_Q16836 [cytosol] + 1.5288e-07 prot_P42765 [cytosol] -> acetyl-CoA [mitochondria] + FADH2 [mitochondria] + H+ [mitochondria] + NADH [mitochondria] + octanoyl-CoA [mitochondria]
   Genes: ACADM and ECHS1 and HADH and ACAA2

393. Trans-Dec-2-Enoyl Coenzyme A Reductase (reversible) (No2) (r0735_REVNo2)
   0.0016244 prot_Q9BV79 [cytosol] + pmet_r0735_REV [mitochondria] -> decanoyl-CoA [mitochondria] + NADP+ [mitochondria]
   Genes: MECR

394. Trans-Dec-2-Enoyl Coenzyme A Reductase (No2) (r0735No2)
   2.9301e-06 prot_Q9BV79 [cytosol] + pmet_r0735 [mitochondria] -> (2E)-decenoyl-CoA [mitochondria] + H+ [mitochondria] + NADPH [mitochondria]
   Genes: MECR

395. Fatty Acid Beta Oxidation (C12->Ohc12), Mitochondrial (No1) (FAOXC12C12OHmNo1)
   FAD [mitochondria] + H2O [mitochondria] + lauroyl-CoA [mitochondria] + 1.4468e-05 prot_P11310 [cytosol] + 1.4468e-05 prot_P30084 [cytosol] -> (S)-3-hydroxydodecanoyl-CoA [mitochondria] + FADH2 [mitochondria]
   Genes: ACADM and ECHS1

396. Trans-Dodec-2-Enoyl Coenzyme A Reductase (reversible) (No2) (r0638_REVNo2)
   0.0016244 prot_Q9BV79 [cytosol] + pmet_r0638_REV [mitochondria] -> lauroyl-CoA [mitochondria] + NADP+ [mitochondria]
   Genes: MECR

397. Trans-Dodec-2-Enoyl Coenzyme A Reductase (No2) (r0638No2)
   2.9301e-06 prot_Q9BV79 [cytosol] + pmet_r0638 [mitochondria] -> (2E)-dodecenoyl-CoA [mitochondria] + H+ [mitochondria] + NADPH [mitochondria]
   Genes: MECR

398. Fatty Acid Beta Oxidation (C14->C14Oh), Mitochondrial (No1) (FAOXC14C14OHmNo1)
   FAD [mitochondria] + H2O [mitochondria] + myristoyl-CoA [mitochondria] + 4.9017e-08 prot_P49748 [cytosol] + 4.9017e-08 prot_P40939 [cytosol] -> (S)-3-hydroxytetradecanoyl-CoA [mitochondria] + FADH2 [mitochondria]
   Genes: ACADVL and HADHA

399. Trans-Tetradec-2-Enoyl Coenzyme A Reductase (reversible) (No2) (r0652_REVNo2)
   0.0016244 prot_Q9BV79 [cytosol] + pmet_r0652_REV [mitochondria] -> myristoyl-CoA [mitochondria] + NADP+ [mitochondria]
   Genes: MECR

400. Trans-Tetradec-2-Enoyl Coenzyme A Reductase (No2) (r0652No2)
   2.9301e-06 prot_Q9BV79 [cytosol] + pmet_r0652 [mitochondria] -> (2E)-tetradecenoyl-CoA [mitochondria] + H+ [mitochondria] + NADPH [mitochondria]
   Genes: MECR

401. Fatty Acid Beta Oxidation (C16->C16Oh), Mitochondrial (No1) (FAOXC16C16OHmNo1)
   FAD [mitochondria] + H2O [mitochondria] + palmitoyl-CoA [mitochondria] + 4.9017e-08 prot_P49748 [cytosol] + 4.9017e-08 prot_P40939 [cytosol] -> FADH2 [mitochondria] + 3-Hydroxyhexadecanoyl Coenzyme A [mitochondria]
   Genes: ACADVL and HADHA

402. Trans-Hexadec-2-Enoyl Coenzyme A Reductase (reversible) (No2) (r0309_REVNo2)
   0.0016244 prot_Q9BV79 [cytosol] + pmet_r0309_REV [mitochondria] -> NADP+ [mitochondria] + palmitoyl-CoA [mitochondria]
   Genes: MECR

403. Transport of Octadecenoyl Coenzyme A into Mitochondrial Matrix (reversible) (No1) (C181CPT2_REVNo1)
   L-carnitine [mitochondria] + oleoyl-CoA [mitochondria] + 1.4172e-07 prot_P23786 [cytosol] -> CoA [mitochondria] + octadecenoylcarnitine(5) [mitochondria]
   Genes: CPT2

404. Transport of Octadecenoyl Coenzyme A into Mitochondrial Matrix (No1) (C181CPT2No1)
   CoA [mitochondria] + octadecenoylcarnitine(5) [mitochondria] + 1.4172e-07 prot_P23786 [cytosol] -> L-carnitine [mitochondria] + oleoyl-CoA [mitochondria]
   Genes: CPT2

405. Carnitine Transferase (reversible) (No1) (ELAIDCPT2_REVNo1)
   (2E)-octadecenoyl-CoA [mitochondria] + L-carnitine [mitochondria] + 1.4172e-07 prot_P23786 [cytosol] -> (9E)-octadecenoylcarnitine [mitochondria] + CoA [mitochondria]
   Genes: CPT2

406. Carnitine Transferase (No1) (ELAIDCPT2No1)
   (9E)-octadecenoylcarnitine [mitochondria] + CoA [mitochondria] + 1.4172e-07 prot_P23786 [cytosol] -> (2E)-octadecenoyl-CoA [mitochondria] + L-carnitine [mitochondria]
   Genes: CPT2

407. Beta Oxidation Fatty Acid (arm) (arm_FAOXC1811601m)
   (2E)-octadecenoyl-CoA + 5 CoA + 4 FAD + 5 H2O + 5 NAD+ -> pmet_FAOXC1811601m  (mitochondria)
   Genes: ACADM or ACADS

408. Beta Oxidation Fatty Acid (No1) (FAOXC1811601mNo1)
   1.4468e-05 prot_P11310 [cytosol] + pmet_FAOXC1811601m [mitochondria] -> 5 acetyl-CoA [mitochondria] + 4 FADH2 [mitochondria] + 5 H+ [mitochondria] + 5 NADH [mitochondria] + octanoyl-CoA [mitochondria]
   Genes: ACADM

409. Beta Oxidation Fatty Acid (No2) (FAOXC1811601mNo2)
   6.825e-06 prot_P16219 [cytosol] + pmet_FAOXC1811601m [mitochondria] -> 5 acetyl-CoA [mitochondria] + 4 FADH2 [mitochondria] + 5 H+ [mitochondria] + 5 NADH [mitochondria] + octanoyl-CoA [mitochondria]
   Genes: ACADS

410. Carnitine Transferase (reversible) (No1) (HEXCCPT2_REVNo1)
   L-carnitine [mitochondria] + hexacosanoyl-CoA [mitochondria] + 1.4172e-07 prot_P23786 [cytosol] -> CoA [mitochondria] + hexacosanoylcarnitine [mitochondria]
   Genes: CPT2

411. Transport into the Mitochondria (Carnitine) (reversible) (HEXCCRNt_REV)
   hexacosanoylcarnitine [mitochondria] -> hexacosanoylcarnitine [cytosol]
   Genes: SLC25A20

412. Transport into the Mitochondria (Carnitine) (HEXCCRNt)
   hexacosanoylcarnitine [cytosol] -> hexacosanoylcarnitine [mitochondria]
   Genes: SLC25A20

413. Carnitine Transferase (No1) (HEXCCPT2No1)
   CoA [mitochondria] + hexacosanoylcarnitine [mitochondria] + 1.4172e-07 prot_P23786 [cytosol] -> L-carnitine [mitochondria] + hexacosanoyl-CoA [mitochondria]
   Genes: CPT2

414. Transport into the Mitochondria (Carnitine) (reversible) (No1) (LGNCCPT2_REVNo1)
   L-carnitine [mitochondria] + tetracosanoyl-CoA [mitochondria] + 1.4172e-07 prot_P23786 [cytosol] -> CoA [mitochondria] + tetracosanoylcarnitine [mitochondria]
   Genes: CPT2

415. Transport into the Mitochondria (Carnitine) (reversible) (LGNCCRNt_REV)
   tetracosanoylcarnitine [mitochondria] -> tetracosanoylcarnitine [cytosol]
   Genes: SLC25A20

416. Transport into the Mitochondria (Carnitine) (LGNCCRNt)
   tetracosanoylcarnitine [cytosol] -> tetracosanoylcarnitine [mitochondria]
   Genes: SLC25A20

417. Transport into the Mitochondria (Carnitine) (No1) (LGNCCPT2No1)
   CoA [mitochondria] + tetracosanoylcarnitine [mitochondria] + 1.4172e-07 prot_P23786 [cytosol] -> L-carnitine [mitochondria] + tetracosanoyl-CoA [mitochondria]
   Genes: CPT2

418. Carnitine Transferase (reversible) (No1) (LNLNCACPT2_REVNo1)
   L-carnitine [mitochondria] + linolenoyl-CoA [mitochondria] + 1.4172e-07 prot_P23786 [cytosol] -> CoA [mitochondria] + Alpha-Linolenyl Carnitine [mitochondria]
   Genes: CPT2

419. Carnitine Transferase (No1) (LNLNCACPT2No1)
   CoA [mitochondria] + Alpha-Linolenyl Carnitine [mitochondria] + 1.4172e-07 prot_P23786 [cytosol] -> L-carnitine [mitochondria] + linolenoyl-CoA [mitochondria]
   Genes: CPT2

420. Carnitine Transferase (reversible) (No1) (NRVNCCPT2_REVNo1)
   L-carnitine [mitochondria] + (15Z)-tetracosenoyl-CoA [mitochondria] + 1.4172e-07 prot_P23786 [cytosol] -> CoA [mitochondria] + (15Z)-tetracosenoylcarnitine [mitochondria]
   Genes: CPT2

421. Transport into the Mitochondria (Carnitine) (reversible) (NRVNCCRNt_REV), EC 1.14.13.39
   (15Z)-tetracosenoylcarnitine [mitochondria] -> (15Z)-tetracosenoylcarnitine [cytosol]
   Genes: SLC25A20

422. Transport into the Mitochondria (Carnitine) (NRVNCCRNt), EC 1.14.13.39
   (15Z)-tetracosenoylcarnitine [cytosol] -> (15Z)-tetracosenoylcarnitine [mitochondria]
   Genes: SLC25A20

423. Carnitine Transferase (No1) (NRVNCCPT2No1)
   CoA [mitochondria] + (15Z)-tetracosenoylcarnitine [mitochondria] + 1.4172e-07 prot_P23786 [cytosol] -> L-carnitine [mitochondria] + (15Z)-tetracosenoyl-CoA [mitochondria]
   Genes: CPT2

424. Carnitine Transferase (reversible) (No1) (TETPENT3CPT2_REVNo1)
   L-carnitine [mitochondria] + (9Z,12Z,15Z,18Z,21Z)-tetracosapentaenoyl-CoA [mitochondria] + 1.4172e-07 prot_P23786 [cytosol] -> CoA [mitochondria] + (9Z,12Z,15Z,18Z,21Z)-tetracosapentaenoylcarnitine [mitochondria]
   Genes: CPT2

425. Transport into the Mitochondria (Carnitine) (reversible) (TETPENT3CRNt_REV)
   (9Z,12Z,15Z,18Z,21Z)-tetracosapentaenoylcarnitine [mitochondria] -> (9Z,12Z,15Z,18Z,21Z)-tetracosapentaenoylcarnitine [cytosol]
   Genes: SLC25A20

426. Transport into the Mitochondria (Carnitine) (TETPENT3CRNt)
   (9Z,12Z,15Z,18Z,21Z)-tetracosapentaenoylcarnitine [cytosol] -> (9Z,12Z,15Z,18Z,21Z)-tetracosapentaenoylcarnitine [mitochondria]
   Genes: SLC25A20

427. Carnitine Transferase (No1) (TETPENT3CPT2No1)
   CoA [mitochondria] + (9Z,12Z,15Z,18Z,21Z)-tetracosapentaenoylcarnitine [mitochondria] + 1.4172e-07 prot_P23786 [cytosol] -> L-carnitine [mitochondria] + (9Z,12Z,15Z,18Z,21Z)-tetracosapentaenoyl-CoA [mitochondria]
   Genes: CPT2

428. Carnitine Transferase (reversible) (No1) (TETPENT6CPT2_REVNo1)
   L-carnitine [mitochondria] + (6Z,9Z,12Z,15Z,18Z)-tetracosapentaenoyl-CoA [mitochondria] + 1.4172e-07 prot_P23786 [cytosol] -> CoA [mitochondria] + (6Z,9Z,12Z,15Z,18Z)-tetracosapentaenoylcarnitine [mitochondria]
   Genes: CPT2

429. Transport into the Mitochondria (Carnitine) (reversible) (TETPENT6CRNt_REV), EC 3.6.1.15
   (6Z,9Z,12Z,15Z,18Z)-tetracosapentaenoylcarnitine [mitochondria] -> (6Z,9Z,12Z,15Z,18Z)-tetracosapentaenoylcarnitine [cytosol]
   Genes: SLC25A20

430. Transport into the Mitochondria (Carnitine) (TETPENT6CRNt), EC 3.6.1.15
   (6Z,9Z,12Z,15Z,18Z)-tetracosapentaenoylcarnitine [cytosol] -> (6Z,9Z,12Z,15Z,18Z)-tetracosapentaenoylcarnitine [mitochondria]
   Genes: SLC25A20

431. Carnitine Transferase (No1) (TETPENT6CPT2No1)
   CoA [mitochondria] + (6Z,9Z,12Z,15Z,18Z)-tetracosapentaenoylcarnitine [mitochondria] + 1.4172e-07 prot_P23786 [cytosol] -> L-carnitine [mitochondria] + (6Z,9Z,12Z,15Z,18Z)-tetracosapentaenoyl-CoA [mitochondria]
   Genes: CPT2

432. Carnitine Transferase (reversible) (No1) (TETTET6CPT2_REVNo1)
   L-carnitine [mitochondria] + (9Z,12Z,15Z,18Z)-tetracosatetraenoyl-CoA [mitochondria] + 1.4172e-07 prot_P23786 [cytosol] -> CoA [mitochondria] + (9Z,12Z,15Z,18Z)-tetracosatetraenoylcarnitine [mitochondria]
   Genes: CPT2

433. Transport into the Mitochondria (Carnitine) (reversible) (TETTET6CRNt_REV)
   (9Z,12Z,15Z,18Z)-tetracosatetraenoylcarnitine [mitochondria] -> (9Z,12Z,15Z,18Z)-tetracosatetraenoylcarnitine [cytosol]
   Genes: SLC25A20

434. Transport into the Mitochondria (Carnitine) (TETTET6CRNt)
   (9Z,12Z,15Z,18Z)-tetracosatetraenoylcarnitine [cytosol] -> (9Z,12Z,15Z,18Z)-tetracosatetraenoylcarnitine [mitochondria]
   Genes: SLC25A20

435. Carnitine Transferase (No1) (TETTET6CPT2No1)
   CoA [mitochondria] + (9Z,12Z,15Z,18Z)-tetracosatetraenoylcarnitine [mitochondria] + 1.4172e-07 prot_P23786 [cytosol] -> L-carnitine [mitochondria] + (9Z,12Z,15Z,18Z)-tetracosatetraenoyl-CoA [mitochondria]
   Genes: CPT2

436. Transport of 11-Octadecenoyl Carnitine into the Mitochondrial Matrix (reversible) (No1) (OCD11CRNCPT2_REVNo1)
   L-carnitine [mitochondria] + 11-Octadecenoyl Coenzyme A [mitochondria] + 1.4172e-07 prot_P23786 [cytosol] -> CoA [mitochondria] + 11-Octadecenoyl Carnitine [mitochondria]
   Genes: CPT2

437. Transport of 11-Octadecenoyl Carnitine into the Mitochondrial Matrix (No1) (OCD11CRNCPT2No1)
   CoA [mitochondria] + 11-Octadecenoyl Carnitine [mitochondria] + 1.4172e-07 prot_P23786 [cytosol] -> L-carnitine [mitochondria] + 11-Octadecenoyl Coenzyme A [mitochondria]
   Genes: CPT2

438. Transport of Octadecenoyl Coenzyme A into Mitochondrial Matrix (reversible) (No1) (OCTDECCPT2_REVNo1)
   L-carnitine [mitochondria] + Octadecenoyl Coenzyme A [mitochondria] + 1.4172e-07 prot_P23786 [cytosol] -> CoA [mitochondria] + Octadecenoyl Carnitine (Hypothetical, Position Of Double Bond Unknown) [mitochondria]
   Genes: CPT2

439. Beta Oxidation Fatty Acid (arm) (arm_FAOXC1811602m)
   5 CoA + 4 FAD + 5 H2O + 5 NAD+ + 11-Octadecenoyl Coenzyme A -> pmet_FAOXC1811602m  (mitochondria)
   Genes: ACADM or ACADS

440. Beta Oxidation Fatty Acid (No1) (FAOXC1811602mNo1)
   1.4468e-05 prot_P11310 [cytosol] + pmet_FAOXC1811602m [mitochondria] -> 5 acetyl-CoA [mitochondria] + 4 FADH2 [mitochondria] + 5 H+ [mitochondria] + 5 NADH [mitochondria] + octanoyl-CoA [mitochondria]
   Genes: ACADM

441. Beta Oxidation Fatty Acid (No2) (FAOXC1811602mNo2)
   6.825e-06 prot_P16219 [cytosol] + pmet_FAOXC1811602m [mitochondria] -> 5 acetyl-CoA [mitochondria] + 4 FADH2 [mitochondria] + 5 H+ [mitochondria] + 5 NADH [mitochondria] + octanoyl-CoA [mitochondria]
   Genes: ACADS

442. Fatty Acid Beta Oxidation (C18:1->C16:1), Mitochondrial (No1) (FAOXC181C161mNo1)
   CoA [mitochondria] + FAD [mitochondria] + H2O [mitochondria] + NAD+ [mitochondria] + 11-Octadecenoyl Coenzyme A [mitochondria] + 6.825e-06 prot_P49748 [cytosol] + 6.825e-06 prot_P40939 [cytosol] + 6.825e-06 prot_P55084 [cytosol] -> acetyl-CoA [mitochondria] + FADH2 [mitochondria] + H+ [mitochondria] + NADH [mitochondria] + palmitoleoyl-CoA [mitochondria]
   Genes: ACADVL and HADHA and HADHB

443. Beta Oxidation Fatty Acid (arm) (arm_FAOXC16180m)
   4 CoA + 3 FAD + 4 H2O + 4 NAD+ + palmitoleoyl-CoA -> pmet_FAOXC16180m  (mitochondria)
   Genes: ACADM or ACADS

444. Beta Oxidation Fatty Acid (No1) (FAOXC16180mNo1)
   1.4468e-05 prot_P11310 [cytosol] + pmet_FAOXC16180m [mitochondria] -> 4 acetyl-CoA [mitochondria] + 3 FADH2 [mitochondria] + 4 H+ [mitochondria] + 4 NADH [mitochondria] + octanoyl-CoA [mitochondria]
   Genes: ACADM

445. Beta Oxidation Fatty Acid (No2) (FAOXC16180mNo2)
   6.825e-06 prot_P16219 [cytosol] + pmet_FAOXC16180m [mitochondria] -> 4 acetyl-CoA [mitochondria] + 3 FADH2 [mitochondria] + 4 H+ [mitochondria] + 4 NADH [mitochondria] + octanoyl-CoA [mitochondria]
   Genes: ACADS

446. Fatty Acid Beta Oxidation (C16:1->C14:1), Mitochondrial (No1) (FAOXC161C141mNo1)
   CoA [mitochondria] + FAD [mitochondria] + H2O [mitochondria] + NAD+ [mitochondria] + palmitoleoyl-CoA [mitochondria] + 6.825e-06 prot_P49748 [cytosol] + 6.825e-06 prot_P40939 [cytosol] + 6.825e-06 prot_P55084 [cytosol] -> acetyl-CoA [mitochondria] + FADH2 [mitochondria] + H+ [mitochondria] + NADH [mitochondria] + 7-Tetradecenoyl Coenzyme A [mitochondria]
   Genes: ACADVL and HADHA and HADHB

447. Fatty Acid Beta Oxidation (C14:1->C12:1), Mitochondrial (No1) (FAOXC141C121mNo1)
   CoA [mitochondria] + FAD [mitochondria] + H2O [mitochondria] + NAD+ [mitochondria] + 7-Tetradecenoyl Coenzyme A [mitochondria] + 6.825e-06 prot_P49748 [cytosol] + 6.825e-06 prot_P40939 [cytosol] + 6.825e-06 prot_P55084 [cytosol] -> acetyl-CoA [mitochondria] + FADH2 [mitochondria] + H+ [mitochondria] + NADH [mitochondria] + 5-Dodecenoyl Coenzyme A [mitochondria]
   Genes: ACADVL and HADHA and HADHB

448. Fatty Acid Beta Oxidation (C12:1->C10:1), Mitochondrial (No1) (FAOXC121C101mNo1)
   CoA [mitochondria] + FAD [mitochondria] + H2O [mitochondria] + NAD+ [mitochondria] + 5-Dodecenoyl Coenzyme A [mitochondria] + 1.5288e-07 prot_P11310 [cytosol] + 1.5288e-07 prot_P30084 [cytosol] + 1.5288e-07 prot_Q16836 [cytosol] + 1.5288e-07 prot_P42765 [cytosol] -> acetyl-CoA [mitochondria] + FADH2 [mitochondria] + H+ [mitochondria] + NADH [mitochondria] + trans-3-decenoyl-CoA [mitochondria]
   Genes: ACADM and ECHS1 and HADH and ACAA2

449. Fatty Acid Beta Oxidation (C14:1->C14:1Oh), Mitochondrial (No1) (FAOXC141C141OHmNo1)
   FAD [mitochondria] + H2O [mitochondria] + 7-Tetradecenoyl Coenzyme A [mitochondria] + 4.9017e-08 prot_P49748 [cytosol] + 4.9017e-08 prot_P40939 [cytosol] -> FADH2 [mitochondria] + 3-Hydroxy Tetradecenoyl-7 Coenzyme A [mitochondria]
   Genes: ACADVL and HADHA

450. Production of 3-Hydroxyhexadecenoylcoa (No1) (FAOXC161C161OHmNo1)
   FAD [mitochondria] + H2O [mitochondria] + palmitoleoyl-CoA [mitochondria] + 4.9017e-08 prot_P49748 [cytosol] + 4.9017e-08 prot_P40939 [cytosol] -> FADH2 [mitochondria] + 3-Hydroxyhexadecenoyl Coenzyme A [mitochondria]
   Genes: ACADVL and HADHA

451. Beta Oxidation of Fatty Acid (arm) (arm_FAOXC183803m)
   5 CoA + 2 FAD + 5 H2O + linolenoyl-CoA + 5 NAD+ -> pmet_FAOXC183803m  (mitochondria)
   Genes: ACADM or ACADS

452. Beta Oxidation of Fatty Acid (No1) (FAOXC183803mNo1)
   1.4468e-05 prot_P11310 [cytosol] + pmet_FAOXC183803m [mitochondria] -> 5 acetyl-CoA [mitochondria] + 2 FADH2 [mitochondria] + 5 H+ [mitochondria] + 5 NADH [mitochondria] + octanoyl-CoA [mitochondria]
   Genes: ACADM

453. Beta Oxidation of Fatty Acid (No2) (FAOXC183803mNo2)
   6.825e-06 prot_P16219 [cytosol] + pmet_FAOXC183803m [mitochondria] -> 5 acetyl-CoA [mitochondria] + 2 FADH2 [mitochondria] + 5 H+ [mitochondria] + 5 NADH [mitochondria] + octanoyl-CoA [mitochondria]
   Genes: ACADS

454. Fatty Acid Beta Oxidation (C18:3->C16:3), Mitochondrial (No1) (FAOXC183C163mNo1)
   CoA [mitochondria] + FAD [mitochondria] + H2O [mitochondria] + linolenoyl-CoA [mitochondria] + NAD+ [mitochondria] + 6.825e-06 prot_P49748 [cytosol] + 6.825e-06 prot_P40939 [cytosol] + 6.825e-06 prot_P55084 [cytosol] -> acetyl-CoA [mitochondria] + FADH2 [mitochondria] + H+ [mitochondria] + NADH [mitochondria] + 7,10,13-Hexadecatrienoyl Coenzyme A [mitochondria]
   Genes: ACADVL and HADHA and HADHB

455. Fatty Acid Beta Oxidation (C16:3->C14:3), Mitochondrial (No1) (FAOXC163C143mNo1)
   CoA [mitochondria] + FAD [mitochondria] + H2O [mitochondria] + NAD+ [mitochondria] + 7,10,13-Hexadecatrienoyl Coenzyme A [mitochondria] + 6.825e-06 prot_P49748 [cytosol] + 6.825e-06 prot_P40939 [cytosol] + 6.825e-06 prot_P55084 [cytosol] -> acetyl-CoA [mitochondria] + FADH2 [mitochondria] + H+ [mitochondria] + NADH [mitochondria] + 5,8,11-Tetradecatrienoyl Coenzyme A [mitochondria]
   Genes: ACADVL and HADHA and HADHB

456. Fatty Acid Beta Oxidation (C14:3->C12:3), Mitochondrial (No1) (FAOXC143C123mNo1)
   CoA [mitochondria] + FAD [mitochondria] + H2O [mitochondria] + NAD+ [mitochondria] + 5,8,11-Tetradecatrienoyl Coenzyme A [mitochondria] + 6.825e-06 prot_P49748 [cytosol] + 6.825e-06 prot_P40939 [cytosol] + 6.825e-06 prot_P55084 [cytosol] -> acetyl-CoA [mitochondria] + FADH2 [mitochondria] + H+ [mitochondria] + NADH [mitochondria] + 3,6,9-Dodecatrienoyl Coenzyme A [mitochondria]
   Genes: ACADVL and HADHA and HADHB

457. Isomerization (C12:3), Mitochondrial (No1) (FAOXC123mNo1)
   3,6,9-Dodecatrienoyl Coenzyme A [mitochondria] + 5.144e-07 prot_P42126 [cytosol] -> 2,6,9-Dodecatrienoyl Coenzyme A [mitochondria]
   Genes: ECI1

458. Fatty Acid Beta Oxidation (C12:3->C10:2), Mitochondrial (No1) (FAOXC123C102mNo1)
   CoA [mitochondria] + H2O [mitochondria] + NAD+ [mitochondria] + 2,6,9-Dodecatrienoyl Coenzyme A [mitochondria] + 1.5288e-07 prot_P30084 [cytosol] + 1.5288e-07 prot_Q16836 [cytosol] + 1.5288e-07 prot_P42765 [cytosol] -> acetyl-CoA [mitochondria] + H+ [mitochondria] + NADH [mitochondria] + 4,7-Decadienoyl Coenzyme A [mitochondria]
   Genes: ECHS1 and HADH and ACAA2

459. Fatty Acid Beta Oxidation (C10:2->C10:3), Mitochondrial (No1) (FAOXC102C103mNo1)
   FAD [mitochondria] + 4,7-Decadienoyl Coenzyme A [mitochondria] + 1.4468e-05 prot_P11310 [cytosol] -> FADH2 [mitochondria] + 2,4,7-Decatrienoyl Coenzyme A [mitochondria]
   Genes: ACADM

460. Fatty Acid Beta Oxidation (C10:3->C10:2), Mitochondrial (No1) (FAOXC103C102mNo1)
   H+ [mitochondria] + NADPH [mitochondria] + 2,4,7-Decatrienoyl Coenzyme A [mitochondria] + 0.00013228 prot_Q16698 [cytosol] -> NADP+ [mitochondria] + 3,7-Decadienoyl Coenzyme A [mitochondria]
   Genes: DECR1

461. Isomerization (C10:2), Mitochondrial (No1) (FAOXC102mNo1)
   3,7-Decadienoyl Coenzyme A [mitochondria] + 5.144e-07 prot_P42126 [cytosol] -> 2,7-Decadienoyl Coenzyme A [mitochondria]
   Genes: ECI1

462. Fatty Acid Beta Oxidation (C10:2->C8:1), Mitochondrial (No1) (FAOXC102C81mNo1)
   CoA [mitochondria] + H2O [mitochondria] + NAD+ [mitochondria] + 2,7-Decadienoyl Coenzyme A [mitochondria] + 1.5288e-07 prot_P30084 [cytosol] + 1.5288e-07 prot_Q16836 [cytosol] + 1.5288e-07 prot_P42765 [cytosol] -> acetyl-CoA [mitochondria] + H+ [mitochondria] + NADH [mitochondria] + 5-Octenoyl Coenzyme A [mitochondria]
   Genes: ECHS1 and HADH and ACAA2

463. Fatty Acid Beta Oxidation (C8:1->C6:1), Mitochondrial (No1) (FAOXC81C61mNo1)
   CoA [mitochondria] + FAD [mitochondria] + H2O [mitochondria] + NAD+ [mitochondria] + 5-Octenoyl Coenzyme A [mitochondria] + 1.5288e-07 prot_P11310 [cytosol] + 1.5288e-07 prot_P30084 [cytosol] + 1.5288e-07 prot_Q16836 [cytosol] + 1.5288e-07 prot_P42765 [cytosol] -> acetyl-CoA [mitochondria] + FADH2 [mitochondria] + H+ [mitochondria] + NADH [mitochondria] + 3-Hexenoyl Coenzyme A [mitochondria]
   Genes: ACADM and ECHS1 and HADH and ACAA2

464. Isomerization (C6:1), Mitochondrial (No1) (FAOXC61mNo1)
   3-Hexenoyl Coenzyme A [mitochondria] + 5.144e-07 prot_P42126 [cytosol] -> (2E)-hexenoyl-CoA [mitochondria]
   Genes: ECI1

465. Hydrolysis of 7, 10, 13-Hexadecatrienoylcoa to 7, 10, 13-Hexadecatrienoic Acid (arm) (arm_HEXDTRm)
   H2O + 7,10,13-Hexadecatrienoyl Coenzyme A -> pmet_HEXDTRm  (mitochondria)
   Genes: ACOT7 or ACOT8 or ACOT13 or ACOT2

466. Hydrolysis of 7, 10, 13-Hexadecatrienoylcoa to 7, 10, 13-Hexadecatrienoic Acid (No1) (HEXDTRmNo1)
   1.5964e-07 prot_O00154 [cytosol] + pmet_HEXDTRm [mitochondria] -> CoA [mitochondria] + H+ [mitochondria] + (Z,Z,Z)-7,10,13-Hexadecatrienoic Acid [mitochondria]
   Genes: ACOT7

467. Hydrolysis of 7, 10, 13-Hexadecatrienoylcoa to 7, 10, 13-Hexadecatrienoic Acid (No2) (HEXDTRmNo2)
   1.5964e-07 prot_O14734 [cytosol] + pmet_HEXDTRm [mitochondria] -> CoA [mitochondria] + H+ [mitochondria] + (Z,Z,Z)-7,10,13-Hexadecatrienoic Acid [mitochondria]
   Genes: ACOT8

468. Hydrolysis of 7, 10, 13-Hexadecatrienoylcoa to 7, 10, 13-Hexadecatrienoic Acid (No3) (HEXDTRmNo3)
   1.5964e-07 prot_Q9NPJ3 [cytosol] + pmet_HEXDTRm [mitochondria] -> CoA [mitochondria] + H+ [mitochondria] + (Z,Z,Z)-7,10,13-Hexadecatrienoic Acid [mitochondria]
   Genes: ACOT13

469. Hydrolysis of 7, 10, 13-Hexadecatrienoylcoa to 7, 10, 13-Hexadecatrienoic Acid (No4) (HEXDTRmNo4)
   1.5964e-07 prot_P49753 [cytosol] + pmet_HEXDTRm [mitochondria] -> CoA [mitochondria] + H+ [mitochondria] + (Z,Z,Z)-7,10,13-Hexadecatrienoic Acid [mitochondria]
   Genes: ACOT2

470. Beta Oxidation Fatty Acid (arm) (arm_FAOXC1811603m)
   5 CoA + 4 FAD + 5 H2O + 5 NAD+ + oleoyl-CoA -> pmet_FAOXC1811603m  (mitochondria)
   Genes: ACADM or ACADS

471. Beta Oxidation Fatty Acid (No1) (FAOXC1811603mNo1)
   1.4468e-05 prot_P11310 [cytosol] + pmet_FAOXC1811603m [mitochondria] -> 5 acetyl-CoA [mitochondria] + 4 FADH2 [mitochondria] + 5 H+ [mitochondria] + 5 NADH [mitochondria] + octanoyl-CoA [mitochondria]
   Genes: ACADM

472. Beta Oxidation Fatty Acid (No2) (FAOXC1811603mNo2)
   6.825e-06 prot_P16219 [cytosol] + pmet_FAOXC1811603m [mitochondria] -> 5 acetyl-CoA [mitochondria] + 4 FADH2 [mitochondria] + 5 H+ [mitochondria] + 5 NADH [mitochondria] + octanoyl-CoA [mitochondria]
   Genes: ACADS

473. Fatty Acid Beta Oxidation (C18:1->C18:1Oh), Mitochondrial (No1) (FAOXC181C181OHmNo1)
   FAD [mitochondria] + H2O [mitochondria] + Octadecenoyl Coenzyme A [mitochondria] + 4.9017e-08 prot_P49748 [cytosol] + 4.9017e-08 prot_P40939 [cytosol] -> FADH2 [mitochondria] + 3-Hydroxyoctadecenoyl Coenzyme A [mitochondria]
   Genes: ACADVL and HADHA

474. Transport of Octadecenoyl Coenzyme A into Mitochondrial Matrix (No2) (OCTDECCPT1No2)
   1.4172e-07 prot_Q8TCG5 + pmet_OCTDECCPT1 -> CoA + Octadecenoyl Carnitine (Hypothetical, Position Of Double Bond Unknown)  (cytosol)
   Genes: CPT1C

475. Transport of Octadecenoyl Coenzyme A into Mitochondrial Matrix (No3) (OCTDECCPT1No3)
   1.4172e-07 prot_Q92523 + pmet_OCTDECCPT1 -> CoA + Octadecenoyl Carnitine (Hypothetical, Position Of Double Bond Unknown)  (cytosol)
   Genes: CPT1B

476. Transport of 11-Octadecenoyl Carnitine into the Mitochondrial Matrix (reversible) (No2) (OCD11COACPT1_REVNo2)
   1.4172e-07 prot_Q8TCG5 + pmet_OCD11COACPT1_REV -> L-carnitine + 11-Octadecenoyl Coenzyme A  (cytosol)
   Genes: CPT1C

477. Transport of 11-Octadecenoyl Carnitine into the Mitochondrial Matrix (reversible) (No3) (OCD11COACPT1_REVNo3)
   1.4172e-07 prot_Q92523 + pmet_OCD11COACPT1_REV -> L-carnitine + 11-Octadecenoyl Coenzyme A  (cytosol)
   Genes: CPT1B

478. Transport of 11-Octadecenoyl Carnitine into the Mitochondrial Matrix (No2) (OCD11COACPT1No2)
   1.4172e-07 prot_Q8TCG5 + pmet_OCD11COACPT1 -> CoA + 11-Octadecenoyl Carnitine  (cytosol)
   Genes: CPT1C

479. Transport of 11-Octadecenoyl Carnitine into the Mitochondrial Matrix (No3) (OCD11COACPT1No3)
   1.4172e-07 prot_Q92523 + pmet_OCD11COACPT1 -> CoA + 11-Octadecenoyl Carnitine  (cytosol)
   Genes: CPT1B

480. Production of Glutaryl Carnitine (reversible) (No2) (FAOXC5C5DCc_REVNo2)
   1.4172e-07 prot_Q8TCG5 + pmet_FAOXC5C5DCc_REV -> H+ + L-carnitine + glutaryl-CoA  (cytosol)
   Genes: CPT1C

481. Production of Glutaryl Carnitine (reversible) (No3) (FAOXC5C5DCc_REVNo3)
   1.4172e-07 prot_Q92523 + pmet_FAOXC5C5DCc_REV -> H+ + L-carnitine + glutaryl-CoA  (cytosol)
   Genes: CPT1B

482. Production of Glutaryl Carnitine (No2) (FAOXC5C5DCcNo2)
   0.0023742 prot_Q8TCG5 + pmet_FAOXC5C5DCc -> CoA + Glutaryl Carnitine  (cytosol)
   Genes: CPT1C

483. Production of Glutaryl Carnitine (No3) (FAOXC5C5DCcNo3)
   0.0023742 prot_Q92523 + pmet_FAOXC5C5DCc -> CoA + Glutaryl Carnitine  (cytosol)
   Genes: CPT1B

484. Succ->C4Dcc (reversible) (No2) (FAOXC4C4DCc_REVNo2)
   1.4172e-07 prot_Q8TCG5 + pmet_FAOXC4C4DCc_REV -> L-carnitine + succinyl-CoA  (cytosol)
   Genes: CPT1C

485. Succ->C4Dcc (reversible) (No3) (FAOXC4C4DCc_REVNo3)
   1.4172e-07 prot_Q92523 + pmet_FAOXC4C4DCc_REV -> L-carnitine + succinyl-CoA  (cytosol)
   Genes: CPT1B

486. Production of Succinyl Carnitine (reversible) (No1) (SUCCCROT_REVNo1)
   CoA [peroxisome] + Succinyl Carnitine [peroxisome] + 0.00075689 prot_Q9UKG9 [cytosol] -> L-carnitine [peroxisome] + succinyl-CoA [peroxisome]
   Genes: CROT

487. Carnitine Dimethyl Nonanoyl Transferase, Revsible, Peroxisomal (arm) (arm_CSNAT2x)
   L-carnitine + 4,8-Dimethylnonanoyl Coenzyme A -> pmet_CSNAT2x  (peroxisome)
   Genes: CROT or CRAT

488. Carnitine Dimethyl Nonanoyl Transferase, Revsible, Peroxisomal (No1) (CSNAT2xNo1)
   0.00075689 prot_Q9UKG9 [cytosol] + pmet_CSNAT2x [peroxisome] -> CoA [peroxisome] + 4,8-dimethylnonanoylcarnitine [peroxisome]
   Genes: CROT

489. Carnitine Dimethyl Nonanoyl Transferase, Revsible, Peroxisomal (reversible) (arm) (arm_CSNAT2x_REV)
   CoA + 4,8-dimethylnonanoylcarnitine -> pmet_CSNAT2x_REV  (peroxisome)
   Genes: CROT or CRAT

490. Carnitine Dimethyl Nonanoyl Transferase, Revsible, Peroxisomal (reversible) (No1) (CSNAT2x_REVNo1)
   0.00075689 prot_Q9UKG9 [cytosol] + pmet_CSNAT2x_REV [peroxisome] -> L-carnitine [peroxisome] + 4,8-Dimethylnonanoyl Coenzyme A [peroxisome]
   Genes: CROT

491. Palmitoyl Coenzyme A:L-Carnitine O-Palmitoyltransferase (No1) (r0437No1)
   L-carnitine [peroxisome] + palmitoyl-CoA [peroxisome] + 1.4172e-07 prot_P50416 [cytosol] + 1.4172e-07 prot_P23786 [cytosol] -> CoA [peroxisome] + L-palmitoylcarnitine [peroxisome]
   Genes: CPT1A and CPT2

492. Palmitoyl Coenzyme A:L-Carnitine O-Palmitoyltransferase (reversible) (No1) (r0437_REVNo1)
   CoA [peroxisome] + L-palmitoylcarnitine [peroxisome] + 1.4172e-07 prot_P50416 [cytosol] + 1.4172e-07 prot_P23786 [cytosol] -> L-carnitine [peroxisome] + palmitoyl-CoA [peroxisome]
   Genes: CPT1A and CPT2

493. Palmitoyl Coenzyme A:L-Carnitine O-Palmitoyltransferase (No1) (r0440No1)
   L-carnitine [peroxisome] + linoleoyl-CoA [peroxisome] + 1.4172e-07 prot_P50416 [cytosol] + 1.4172e-07 prot_P23786 [cytosol] -> CoA [peroxisome] + linoleic-carnitine [peroxisome]
   Genes: CPT1A and CPT2

494. Palmitoyl Coenzyme A:L-Carnitine O-Palmitoyltransferase (No1) (r0443No1)
   arachidonyl-CoA [peroxisome] + L-carnitine [peroxisome] + 1.4172e-07 prot_P50416 [cytosol] + 1.4172e-07 prot_P23786 [cytosol] -> CoA [peroxisome] + arachidonyl-carnitine [peroxisome]
   Genes: CPT1A and CPT2

495. Production of Adipoyl Carnitine (No1) (ADPCOACROTNo1)
   L-carnitine [peroxisome] + Adipoyl Coenzyme A [peroxisome] + 0.00075689 prot_Q9UKG9 [cytosol] -> CoA [peroxisome] + Adipoyl Carnitine [peroxisome]
   Genes: CROT

496. Production of Adipoyl Carnitine (reversible) (No1) (ADPCOACROT_REVNo1)
   CoA [peroxisome] + Adipoyl Carnitine [peroxisome] + 0.00075689 prot_Q9UKG9 [cytosol] -> L-carnitine [peroxisome] + Adipoyl Coenzyme A [peroxisome]
   Genes: CROT

497. Thioesterification of Adipoyl Coenzyme A for Release into Cytosol (No1) (ADPCOAPTENo1)
   H2O [peroxisome] + Adipoyl Coenzyme A [peroxisome] + 1.5964e-07 prot_O14734 [cytosol] -> CoA [peroxisome] + H+ [peroxisome] + Adipic Acid [peroxisome]
   Genes: ACOT8

498. Transport into Cytosol (Diffusion) (ADPACtx)
   Adipic Acid [peroxisome] -> Adipic Acid [cytosol]

499. Activation of Adipic Acid for Formation of Adipoyl Carnitine (ADPACDAc)
   ATP + CoA + Adipic Acid -> AMP + PPi + Adipoyl Coenzyme A  (cytosol)

500. Transport into Cytosol (Diffusion) (reversible) (ADPACtx_REV)
   Adipic Acid [cytosol] -> Adipic Acid [peroxisome]

501. Fatty Acid Beta Oxidation (C6Dc->C4Dc), Peroxisomal (No1) (FAOXC6DCC4DCxNo1)
   CoA [peroxisome] + H2O [peroxisome] + NAD+ [peroxisome] + O2 [peroxisome] + Adipoyl Coenzyme A [peroxisome] + 1.5288e-07 prot_Q08426 [cytosol] + 1.5288e-07 prot_Q15067 [cytosol] + 1.5288e-07 prot_P09110 [cytosol] + 1.5288e-07 prot_P51659 [cytosol] -> acetyl-CoA [peroxisome] + H+ [peroxisome] + H2O2 [peroxisome] + NADH [peroxisome] + succinyl-CoA [peroxisome]
   Genes: ACAA1 and EHHADH and HSD17B4 and ACOX1

502. Acetyl Coenzyme A C-Acyltransferase (reversible) (No1) (RE3158X_REVNo1)
   acetyl-CoA [peroxisome] + (7Z,10Z,13Z,16Z)-docosatetraenoyl-CoA [peroxisome] + 0.00019841 prot_P09110 [cytosol] -> 3-oxo-all-cis-6,9,12,15,18-tetracosapentaenoyl-CoA [peroxisome] + CoA [peroxisome] + 2 H+ [peroxisome]
   Genes: ACAA1

503. Acetyl Coenzyme A C-Acyltransferase (No1) (RE3158XNo1)
   3-oxo-all-cis-6,9,12,15,18-tetracosapentaenoyl-CoA [peroxisome] + CoA [peroxisome] + 2 H+ [peroxisome] + 1.8769e-05 prot_P09110 [cytosol] -> acetyl-CoA [peroxisome] + (7Z,10Z,13Z,16Z)-docosatetraenoyl-CoA [peroxisome]
   Genes: ACAA1

504. Beta Oxidation of Long Chain Fatty Acid (arm) (arm_FAOXC2242046x)
   CoA + H2O + NAD+ + O2 + (7Z,10Z,13Z,16Z)-docosatetraenoyl-CoA -> pmet_FAOXC2242046x  (peroxisome)
   Genes: (ACAA1 and HSD17B4 and ACOX1) or (ACAA1 and EHHADH and ACOX1)

505. Beta Oxidation of Long Chain Fatty Acid (No1) (FAOXC2242046xNo1)
   6.6138e-11 prot_Q15067 [cytosol] + 6.6138e-11 prot_P09110 [cytosol] + 6.6138e-11 prot_P51659 [cytosol] + pmet_FAOXC2242046x [peroxisome] -> acetyl-CoA [peroxisome] + arachidonyl-CoA [peroxisome] + H+ [peroxisome] + H2O2 [peroxisome] + NADH [peroxisome]
   Genes: ACAA1 and HSD17B4 and ACOX1